Pathway: Bacterial secretion system - Shewanella carassii
KEGG pathway scaa03070
Organism: Shewanella carassii (Prokaryotes > Bacteria > other Gammaproteobacteria > Shewanella)
Genes are placed on KEGG's reference pathway by orthology. The organism may not use every step.
Only part of this genome's gene assignments is listed here.
Class: Environmental Information Processing > Membrane transport

Gram-negative bacteria secrete a wide range of proteins whose functions include biogenesis of organelles, such as pilli and flagella, nutrient acquisition, virulence, and efflux of drugs and other toxins. Six distinct secretion systems have been shown to mediate protein export through the inner and outer membranes of Gram-negative bacteria. These pathways are highly conserved throughout the Gram-negative bacterial species. In Gram-positive bacteria, secreted proteins are commonly translocated across the single membrane by the Sec pathway or the two-arginine (Tat) pathway.

Genes:
  gspC (TUM17387_01550): general secretion pathway protein C [K02452]
  gspD (TUM17387_01560): general secretion pathway protein D [K02453]
  gspE (TUM17387_01570): type II secretion system protein GspE [K02454; EC 7.4.2.8]
  gspF (TUM17387_01580): general secretion pathway protein F [K02455]
  gspG (TUM17387_01590): general secretion pathway protein G [K02456]
  gspH (TUM17387_01600): general secretion pathway protein H [K02457]
  gspI (TUM17387_01610): general secretion pathway protein I [K02458]
  gspJ (TUM17387_01620): general secretion pathway protein J [K02459]
  gspK (TUM17387_01630): general secretion pathway protein K [K02460]
  gspL (TUM17387_01640): general secretion pathway protein L [K02461]
  gspM (TUM17387_01650): general secretion pathway protein M [K02462]
  secA (TUM17387_03720): protein translocase subunit SecA [K03070; EC 7.4.2.8]
  secB (TUM17387_38790): protein-export protein SecB [K03071]
  secD_1 (TUM17387_14810): protein translocase subunit SecD [K03072]
  secD_2 (TUM17387_28990): protein translocase subunit SecD [K03072]
  secE (TUM17387_01830): protein translocase subunit SecE [K03073]
  secF (TUM17387_14820): protein-export membrane protein SecF [K03074]
  secF2 (TUM17387_28980): protein-export membrane protein SecF [K03074]
  secG (TUM17387_28910): preprotein translocase subunit SecG [K03075]
  secY (TUM17387_02170): protein translocase subunit SecY [K03076]
  ffh (TUM17387_11390): signal recognition particle protein [K03106; EC 3.6.5.4]
  TUM17387_36890: hypothetical protein [K03110]
  tatA (TUM17387_34480): Sec-independent protein translocase protein TatA [K03116]
  tatB (TUM17387_34490): Sec-independent protein translocase protein TatB [K03117]
  tatC (TUM17387_34500): Sec-independent protein translocase protein TatC [K03118]
  yajC (TUM17387_14800): preprotein translocase subunit YajC [K03210]
  yidC (TUM17387_39150): membrane protein insertase YidC [K03217]
